Organism: Rattus norvegicus (translated from human by orthology)

Regulation collected from pathway and interaction resources:
1. A6J6S3 activates [this gene product] [PhosphoSite, REACH, SIGNOR, Sparser, iPTMnet, phosphoELM; PMID 17489982, 17823310, 31362927]
2. Lyn (Tyrosine-protein kinase Lyn) activates [this gene product] [PhosphoSite, REACH, SIGNOR, Sparser, iPTMnet, phosphoELM; PMID 31362927]
3. Signalling regulators without a cited paper, each activates [this gene product]: Il6 [Wang]
4. Prdm1 represses transcription of [this gene product] [TRRUST, DoRothEA confidence D; PMID 21722313]
5. Binding partners, no direction known: Appbp2 [HuRI, IntAct; PMID 25416956, 32296183]

Target: Gcsam
Identifier: D3ZLK1